Organism: Rattus norvegicus (translated from human by orthology)
Evidence: text mining, prediction, high-throughput screens or automatic expansion of pathway diagrams; not curated as such by hand

Text-mined or predicted regulation:
1. Phosphorylation at Ser144 by Prkg1 [RLIMS-P; PMID 22580283]; Aurkb [PhosphoNetworks]

Target: Dapk2
Identifier: Q5BJN2